A KEGG organism pathway
Organism: Bufo gargarizans (Asiatic toad) (Eukaryotes > Animals > Amphibians > Anura)
Projected from a reference pathway through KEGG orthologs, so not all of it need apply to this organism.

Genes
MCM5 (122944959): DNA replication licensing factor MCM5 [K02209; EC 5.6.2.3]
MCM7 (122927230): DNA replication licensing factor MCM7 [K02210; EC 5.6.2.3]
MCM4 (122938110): DNA replication licensing factor MCM4 [K02212; EC 5.6.2.3]
POLA1 (122930536): LOW QUALITY PROTEIN: DNA polymerase alpha catalytic subunit [K02320; EC 2.7.7.7]
POLA2 (122920285): DNA polymerase alpha subunit B [K02321]
POLE (122924310): DNA polymerase epsilon catalytic subunit A [K02324; EC 2.7.7.7]
POLE2 (122921850): DNA polymerase epsilon subunit 2 isoform X1 [K02325; EC 2.7.7.7]
POLE3 (122946695): DNA polymerase epsilon subunit 3 [K02326; EC 2.7.7.7]
POLD1 (122928617): DNA polymerase delta catalytic subunit [K02327; EC 2.7.7.7]
MCM2 (122943238): DNA replication licensing factor MCM2 [K02540; EC 5.6.2.3]
122938418: maternal DNA replication licensing factor mcm3 isoform X1 [K02541; EC 5.6.2.3]
MCM3 (122944542): DNA replication licensing factor MCM3 [K02541; EC 5.6.2.3]
122939065: maternal DNA replication licensing factor mcm6 [K02542; EC 5.6.2.3]
MCM6 (122944712): DNA replication licensing factor MCM6 [K02542; EC 5.6.2.3]
PRIM1 (122931966): DNA primase small subunit isoform X1 [K02684; EC 2.7.7.102]
PRIM2 (122935776): DNA primase large subunit [K02685]
SSBP1 (122921844): single-stranded DNA-binding protein, mitochondrial [K03111]
122935621: ribonuclease H1-like isoform X1 [K03469; EC 3.1.26.4]
RNASEH1 (122935661): ribonuclease H1 isoform X1 [K03469; EC 3.1.26.4]
POLD3 (122931066): DNA polymerase delta subunit 3 [K03504]
POLE4 (122928635): DNA polymerase epsilon subunit 4 [K03506; EC 2.7.7.7]
FEN1 (122920576): flap endonuclease 1 [K04799; EC 3.1.-.-]
PCNA (122929507): proliferating cell nuclear antigen [K04802]
RPA1 (122932534): replication protein A 70 kDa DNA-binding subunit [K07466]
RPA2 (122932087): replication protein A 32 kDa subunit [K10739]
RPA3 (122938671): replication protein A 14 kDa subunit [K10740]
DNA2 (122941412): DNA replication ATP-dependent helicase/nuclease DNA2 [K10742; EC 5.6.2.3, 3.1.-.-]
122941471: DNA replication ATP-dependent helicase/nuclease DNA2-like [K10742; EC 5.6.2.3, 3.1.-.-]
RNASEH2A (122929372): ribonuclease H2 subunit A [K10743; EC 3.1.26.4]
RNASEH2B (122932732): ribonuclease H2 subunit B [K10744]
RNASEH2C (122921080): ribonuclease H2 subunit C [K10745]
LIG1 (122929002): DNA ligase 1 [K10747; EC 6.5.1.1, 6.5.1.6, 6.5.1.7]
RFC1 (122941246): replication factor C subunit 1 isoform X1 [K10754]
RFC2 (122932331): replication factor C subunit 2 [K10755]
122934438: replication factor C subunit 4-like [K10755]
122935302: replication factor C subunit 4-like [K10755]
RFC3 (122931981): replication factor C subunit 3 [K10756]
RFC5 (122935061): replication factor C subunit 5 [K10756]

This pathway is DNA replication - Bufo gargarizans (Asiatic toad).
KEGG pathway bgar03030
Class: Genetic Information Processing > Replication and repair

A complex network of interacting proteins and enzymes is required for DNA replication. Generally, DNA replication follows a multistep enzymatic pathway. At the DNA replication fork, a DNA helicase (DnaB or MCM complex) precedes the DNA synthetic machinery and unwinds the duplex parental DNA in cooperation with the SSB or RPA. On the leading strand, replication occurs continuously in a 5 to 3 direction, whereas on the lagging strand, DNA replication occurs discontinuously by synthesis and joining of short Okazaki fragments. In prokaryotes, the leading strand replication apparatus consists of a DNA polymerase (pol III core), a sliding clamp (beta), and a clamp loader (gamma delta complex). The DNA primase (DnaG) is needed to form RNA primers. Normally, during replication of the lagging-strand DNA template, an RNA primer is removed either by an RNase H or by the 5 to 3 exonuclease activity of DNA pol I, and the DNA ligase joins the Okazaki fragments. In eukaryotes, three DNA polymerases (alpha, delta, and epsilon) have been identified. DNA primase forms a permanent complex with DNA polymerase alpha. PCNA and RFC function as a clamp and a clamp loader. FEN 1 and RNase H1 remove the RNA from the Okazaki fragments and DNA ligase I joins the DNA.
